Pathway: Chlorocyclohexane and chlorobenzene degradation - Pseudomonas solani Sm006
KEGG pathway psoa00361
Organism: Pseudomonas solani Sm006 (Prokaryotes > Bacteria > other Gammaproteobacteria > Pseudomonas)
Derived from the reference map by orthology, which does not show that the pathway is active here.
Class: Metabolism > Xenobiotics biodegradation and metabolism

[Reactions]
4-Chlorocatechol => 3-Chloro-cis,cis-muconate. 4-Chlorocatechol + Oxygen <=> 3-Chloro-cis,cis-muconate (R04258, EC 1.13.11.1). Catalysed by catechol 1,2-dioxygenase: catA (PSm6_49400).
3-Chloro-cis,cis-muconate => Protoanemonin. 3-Chloro-cis,cis-muconate <=> Protoanemonin + Hydrochloric acid + CO2 (R05390, EC 5.5.1.1). Catalysed by muconate cycloisomerase: catB (PSm6_49380).
Tetrachlorocatechol => Tetrachloro-cis,cis-muconate. Tetrachlorocatechol + Oxygen <=> Tetrachloro-cis,cis-muconate (R09134, EC 1.13.11.1). Catalysed by catechol 1,2-dioxygenase: catA.
